One subsystem of Path2Models BMID000000140910, a genome-scale metabolic model of Physcomitrella patens subsp. patens: 32 reactions and 52 genes.
The model assigns no subsystems; reactions are grouped by the KEGG pathway of their KEGG reaction, so a group may be only a fragment of its pathway. Arrows are two-way because the pipeline did not curate directions.

1. 5-phosphoribosylamine:diphosphate phospho-alpha-D-ribosyltransferase (glutamate-amidating), EC 2.4.2.14
   H2O + L-glutamine zwitterion + 5-phosphoribosyl diphosphate <-> diphosphate(3-) + 5-phosphonato-D-ribosylaminium(1-) + L-glutamate  (intracellular)
   Genes: PHYPADRAFT_174734 or PHYPADRAFT_182238

2. hydrogen-carbonate:L-glutamine amido-ligase (ADP-forming, carbamate-phosphorylating), EC 6.3.5.5
   H2O + 2 ATP + L-glutamine zwitterion + bicarbonate <-> 2 H(+) + carbamoyl phosphate(2-) + 2 ADP + L-glutamate + phosphate  (intracellular)
   Genes: PHYPADRAFT_114729 or PHYPADRAFT_123025 or PHYPADRAFT_151733 or PHYPADRAFT_180534

3. carbamoyl-phosphate:L-aspartate carbamoyltransferase, EC 2.1.3.2
   H(+) + N-carbamoyl-L-aspartate(2-) + phosphate <-> carbamoyl phosphate(2-) + L-aspartate(1-)  (intracellular)
   Genes: PHYPADRAFT_121970 or PHYPADRAFT_146128

4. IMP:L-aspartate ligase (GDP-forming), EC 6.3.4.4
   H(+) + IMP(2-) + L-aspartate(1-) + GTP <-> 2 H(+) + GDP(2-) + N(6)-(1,2-dicarboxylatoethyl)-AMP(4-) + phosphate  (intracellular)
   Genes: PHYPADRAFT_210943 or PHYPADRAFT_222623

5. N6-(1,2-dicarboxyethyl)AMP AMP-lyase (fumarate-forming), EC 4.3.2.2
   AMP + fumarate(2-) <-> N(6)-(1,2-dicarboxylatoethyl)-AMP(4-)  (intracellular)
   Genes: PHYPADRAFT_212225

6. L-aspartate:L-glutamine amido-ligase (AMP-forming), EC 6.3.5.4
   H2O + ATP + L-glutamine zwitterion + L-aspartate(1-) <-> H(+) + diphosphate(3-) + AMP + L-asparagine zwitterion + L-glutamate  (intracellular)
   Genes: PHYPADRAFT_173106 or PHYPADRAFT_180723 or PHYPADRAFT_226188

7. L-aspartate:ammonia ligase (AMP-forming), EC 6.3.1.1, 6.3.5.4
   H(+) + diphosphate(3-) + AMP + L-asparagine zwitterion <-> NH4(+) + ATP + L-aspartate(1-)  (intracellular)
   Genes: PHYPADRAFT_173106 or PHYPADRAFT_180723 or PHYPADRAFT_226188

8. L-Aspartic acid:oxygen oxidoreductase (deaminating), EC 1.4.3.15, 1.4.3.16, 1.4.3.2
   H2O + dioxygen + L-aspartate(1-) <-> NH4(+) + hydrogen peroxide + oxaloacetate  (intracellular)
   Genes: PHYPADRAFT_149634

9. 2-oxosuccinamate amidohydrolase, EC 3.5.1.-, 3.5.1.3
   H2O + 2-oxosuccinamate <-> NH4(+) + oxaloacetate  (intracellular)
   Genes: PHYPADRAFT_130338 or PHYPADRAFT_204858

10. L-glutamate:NAD+ oxidoreductase (deaminating), EC 1.4.1.2, 1.4.1.3, 1.4.1.4
   H2O + NAD(+) + L-glutamate <-> H(+) + NADH(2-) + NH4(+) + 2-oxoglutarate  (intracellular)
   Genes: PHYPADRAFT_126976 or PHYPADRAFT_190253 or PHYPADRAFT_113728 or PHYPADRAFT_179243 or PHYPADRAFT_70453 or PHYPADRAFT_102134 or PHYPADRAFT_130231 or PHYPADRAFT_132131 or PHYPADRAFT_182528 or PHYPADRAFT_212395

11. L-Aspartate:2-oxoglutarate aminotransferase, EC 2.6.1.1
   oxaloacetate + L-glutamate <-> 2-oxoglutarate + L-aspartate(1-)  (intracellular)
   Genes: PHYPADRAFT_102134 or PHYPADRAFT_136815 or PHYPADRAFT_169868 or PHYPADRAFT_113688 or PHYPADRAFT_135465 or PHYPADRAFT_226033

12. L-Alanine:2-oxoglutarate aminotransferase, EC 2.6.1.2
   pyruvate + L-glutamate <-> 2-oxoglutarate + L-alanine zwitterion  (intracellular)
   Genes: PHYPADRAFT_113688 or PHYPADRAFT_135465 or PHYPADRAFT_226033 or PHYPADRAFT_176699 or PHYPADRAFT_178763 or PHYPADRAFT_199392 or PHYPADRAFT_210069 or PHYPADRAFT_102134 or PHYPADRAFT_136815 or PHYPADRAFT_169868

13. L-Glutamate:NADP+ oxidoreductase (transaminating), EC 1.4.1.13
   H(+) + 2-oxoglutarate + L-glutamine zwitterion + NADPH <-> NADP(+) + 2 L-glutamate  (intracellular)
   Genes: PHYPADRAFT_130231 or PHYPADRAFT_132131 or PHYPADRAFT_182528 or PHYPADRAFT_212395 or PHYPADRAFT_102134 or PHYPADRAFT_113728 or PHYPADRAFT_126976 or PHYPADRAFT_179243 or PHYPADRAFT_190253 or PHYPADRAFT_70453

14. L-glutamate:NAD+ oxidoreductase (transaminating), EC 1.4.1.14
   H(+) + NADH(2-) + 2-oxoglutarate + L-glutamine zwitterion <-> NAD(+) + 2 L-glutamate  (intracellular)
   Genes: PHYPADRAFT_130231 or PHYPADRAFT_132131 or PHYPADRAFT_182528 or PHYPADRAFT_212395 or PHYPADRAFT_102134 or PHYPADRAFT_113728 or PHYPADRAFT_126976 or PHYPADRAFT_179243 or PHYPADRAFT_190253 or PHYPADRAFT_70453

15. L-Glutamate:NADP+ oxidoreductase (deaminating), EC 1.4.1.13, 1.4.1.2, 1.4.1.3, 1.4.1.4
   H2O + NADP(+) + L-glutamate <-> H(+) + NH4(+) + 2-oxoglutarate + NADPH  (intracellular)
   Genes: PHYPADRAFT_126976 or PHYPADRAFT_190253 or PHYPADRAFT_113728 or PHYPADRAFT_179243 or PHYPADRAFT_70453 or PHYPADRAFT_102134 or PHYPADRAFT_130231 or PHYPADRAFT_132131 or PHYPADRAFT_182528 or PHYPADRAFT_212395

16. 2-oxoglutaramate amidohydrolase, EC 3.5.1.-, 3.5.1.111, 3.5.1.3, 3.5.1.36
   H2O + 2-oxoglutaramate <-> NH4(+) + 2-oxoglutarate  (intracellular)
   Genes: PHYPADRAFT_130338 or PHYPADRAFT_204858

17. 4-aminobutanoate:2-oxoglutarate aminotransferase, EC 2.6.1.19
   4-oxobutanoate + L-glutamate <-> 4-aminobutanoate + 2-oxoglutarate  (intracellular)
   Genes: PHYPADRAFT_199163

18. L-glutamate 1-carboxy-lyase (4-aminobutanoate-forming), EC 4.1.1.15, 4.1.1.19
   H(+) + L-glutamate <-> CO(2) + 4-aminobutanoate  (intracellular)
   Genes: PHYPADRAFT_105373 or PHYPADRAFT_127975 or PHYPADRAFT_174716 or PHYPADRAFT_50856

19. 4-aminobutyrate transaminase (pyruvate dependent), EC 2.6.1.-, 2.6.1.96
   4-oxobutanoate + L-alanine zwitterion <-> 4-aminobutanoate + pyruvate  (intracellular)
   Genes: PHYPADRAFT_199163

20. L-Alanine:glyoxylate aminotransferase, EC 2.6.1.44
   pyruvate + glycine <-> L-alanine zwitterion + glyoxylate  (intracellular)
   Genes: PHYPADRAFT_176699 or PHYPADRAFT_178763 or PHYPADRAFT_199392 or PHYPADRAFT_210069 or PHYPADRAFT_226033 or PHYPADRAFT_113688 or PHYPADRAFT_135465

21. L-Alanine:NAD+ oxidoreductase (deaminating), EC 1.4.1.1
   H2O + L-alanine zwitterion + NAD(+) <-> H(+) + NADH(2-) + NH4(+) + pyruvate  (intracellular)
   Genes: PHYPADRAFT_113688 or PHYPADRAFT_135465 or PHYPADRAFT_176699 or PHYPADRAFT_178763 or PHYPADRAFT_199392 or PHYPADRAFT_210069 or PHYPADRAFT_226033

22. Succinate-semialdehyde:NAD+ oxidoreductase, EC 1.2.1.16, 1.2.1.24
   2 H(+) + NADH(2-) + succinate(2-) <-> 4-oxobutanoate + H2O + NAD(+)  (intracellular)
   Genes: PHYPADRAFT_113098 or PHYPADRAFT_171194

23. (S)-1-pyrroline-5-carboxylate:NAD+ oxidoreductase, EC 1.5.1.-, 1.5.1.12
   2 H2O + (S)-1-pyrroline-5-carboxylate + NAD(+) <-> H(+) + NADH(2-) + L-glutamate  (intracellular)
   Genes: PHYPADRAFT_207743

24. L-Glutamate:ammonia ligase (ADP-forming), EC 6.3.1.2
   H(+) + L-glutamine zwitterion + ADP + phosphate <-> NH4(+) + ATP + L-glutamate  (intracellular)
   Genes: PHYPADRAFT_108913 or PHYPADRAFT_146278 or PHYPADRAFT_160180 or PHYPADRAFT_198924

25. (S)-1-pyrroline-5-carboxylate:NADP+ oxidoreductase, EC 1.5.1.12
   2 H2O + (S)-1-pyrroline-5-carboxylate + NADP(+) <-> H(+) + NADPH + L-glutamate  (intracellular)
   Genes: PHYPADRAFT_207743

26. L-glutamine:D-fructose-6-phosphate isomerase (deaminating), EC 2.6.1.16
   L-glutamine zwitterion + beta-D-fructofuranose 6-phosphate(2-) <-> 2-ammonio-2-deoxy-D-glucopyranose 6-phosphate(1-) + L-glutamate  (intracellular)
   Genes: PHYPADRAFT_217261 or PHYPADRAFT_60955

27. L-Glutamine amidohydrolase, EC 1.4.1.13, 1.4.7.1, 3.5.1.2, 3.5.1.38, 4.3.3.6, 6.3.5.4, 6.3.5.5
   H2O + L-glutamine zwitterion <-> NH4(+) + L-glutamate  (intracellular)
   Genes: PHYPADRAFT_108913 or PHYPADRAFT_146278 or PHYPADRAFT_160180 or PHYPADRAFT_198924

28. L-Asparagine amidohydrolase, EC 3.5.1.1, 3.5.1.38, 3.5.5.4
   NH4(+) + L-aspartate(1-) <-> L-asparagine zwitterion + H2O  (intracellular)
   Genes: PHYPADRAFT_173106 or PHYPADRAFT_180723 or PHYPADRAFT_226188

29. Succinate-semialdehyde:NADP+ oxidoreductase, EC 1.2.1.16, 1.2.1.79
   2 H(+) + succinate(2-) + NADPH <-> 4-oxobutanoate + H2O + NADP(+)  (intracellular)
   Genes: PHYPADRAFT_113098 or PHYPADRAFT_171194

30. L-alanine:oxaloacetate aminotransferase, EC 2.6.1.12
   pyruvate + L-aspartate(1-) <-> L-alanine zwitterion + oxaloacetate  (intracellular)
   Genes: PHYPADRAFT_113688 or PHYPADRAFT_135465 or PHYPADRAFT_176699 or PHYPADRAFT_178763 or PHYPADRAFT_199392 or PHYPADRAFT_210069 or PHYPADRAFT_226033

31. L-Citrulline:L-aspartate ligase (AMP-forming), EC 6.3.4.5
   H(+) + diphosphate(3-) + AMP + (N(omega)-L-arginino)succinate(1-) <-> L-citrulline zwitterion + ATP + L-aspartate(1-)  (intracellular)
   Genes: PHYPADRAFT_98439

32. 2-(Nomega-L-arginino)succinate arginine-lyase (fumarate-forming), EC 4.3.2.1
   L-argininium(1+) + fumarate(2-) <-> (N(omega)-L-arginino)succinate(1-)  (intracellular)
   Genes: PHYPADRAFT_112045

Genes: PHYPADRAFT_174734, PHYPADRAFT_182238, PHYPADRAFT_212225, PHYPADRAFT_210943, PHYPADRAFT_222623, PHYPADRAFT_114729, PHYPADRAFT_123025, PHYPADRAFT_151733, PHYPADRAFT_180534, PHYPADRAFT_121970, PHYPADRAFT_146128, PHYPADRAFT_130338, PHYPADRAFT_204858, PHYPADRAFT_173106, PHYPADRAFT_180723, PHYPADRAFT_226188, PHYPADRAFT_149634, PHYPADRAFT_102134, PHYPADRAFT_136815, PHYPADRAFT_169868, PHYPADRAFT_113688, PHYPADRAFT_135465, PHYPADRAFT_226033, PHYPADRAFT_98439, PHYPADRAFT_112045, PHYPADRAFT_176699, PHYPADRAFT_178763, PHYPADRAFT_199392, PHYPADRAFT_210069, PHYPADRAFT_113098, PHYPADRAFT_171194, PHYPADRAFT_130231, PHYPADRAFT_132131, PHYPADRAFT_182528, PHYPADRAFT_212395, PHYPADRAFT_113728, PHYPADRAFT_126976, PHYPADRAFT_179243, PHYPADRAFT_190253, PHYPADRAFT_70453, PHYPADRAFT_105373, PHYPADRAFT_127975, PHYPADRAFT_174716, PHYPADRAFT_50856, PHYPADRAFT_108913, PHYPADRAFT_146278, PHYPADRAFT_160180, PHYPADRAFT_198924, PHYPADRAFT_207743, PHYPADRAFT_217261, PHYPADRAFT_60955, PHYPADRAFT_199163

Subsystem: Alanine, aspartate and glutamate metabolism